IMP biosynthesis via salvage pathway in Persephonella marina EX-H1

Class: Purine metabolism. Proteins placed by automatic annotation (unreviewed entries).

Sub-pathway: IMP from hypoxanthine
Step 1 of 1: hypoxanthine phosphoribosyltransferase (EC 2.4.2.8). Genes: hpt (PERMA_1567, C0QRN8)
  GMP + diphosphate = guanine + 5-phospho-alpha-D-ribose 1-diphosphate [RHEA:25424]
  IMP + diphosphate = hypoxanthine + 5-phospho-alpha-D-ribose 1-diphosphate [RHEA:17973]
